A KEGG organism pathway
Organism: Agarivorans sp. OAG1 (Prokaryotes > Bacteria > other Gammaproteobacteria > Agarivorans)
Genes are placed on KEGG's reference pathway by orthology. The organism may not use every step.

Reactions:
* 3-Hydroxyanthranilate => Cinnavalininate. 2 3-Hydroxyanthranilate + 4 Oxygen <=> Cinnavalininate + 2 Superoxide + 2 Hydrogen peroxide + 2 H+ (R02670, EC 1.11.1.21). Catalysed by catalase-peroxidase: katG (OAG1_14290).
* 2-Oxoadipate => Glutaryl-CoA. 2-Oxoadipate + CoA + NAD+ <=> Glutaryl-CoA + CO2 + NADH + H+ (R01933, EC 1.2.1.-). Catalysed by dihydrolipoyl dehydrogenase: lpdA (OAG1_35000), OAG1_40520; 2-oxoglutarate dehydrogenase E2 component (dihydrolipoamide succinyltransferase): OAG1_18180.
* Crotonoyl-CoA => (S)-3-Hydroxybutanoyl-CoA. (S)-3-Hydroxybutanoyl-CoA <=> Crotonoyl-CoA + H2O (R03026, EC 4.2.1.17). Catalysed by 3-hydroxyacyl-CoA dehydrogenase / enoyl-CoA hydratase / 3-hydroxybutyryl-CoA epimerase: fadJ (OAG1_16570); 3-hydroxyacyl-CoA dehydrogenase / enoyl-CoA hydratase / 3-hydroxybutyryl-CoA epimerase / enoyl-CoA isomerase: fadB (OAG1_00190).
* (S)-3-Hydroxybutanoyl-CoA => Acetoacetyl-CoA. (S)-3-Hydroxybutanoyl-CoA + NAD+ <=> Acetoacetyl-CoA + NADH + H+ (R01975, EC 1.1.1.35). Catalysed by 3-hydroxyacyl-CoA dehydrogenase / enoyl-CoA hydratase / 3-hydroxybutyryl-CoA epimerase: fadJ; 3-hydroxyacyl-CoA dehydrogenase / enoyl-CoA hydratase / 3-hydroxybutyryl-CoA epimerase / enoyl-CoA isomerase: fadB.

The pathway described above: Tryptophan metabolism - Agarivorans sp. OAG1
KEGG pathway agar00380
Class: Metabolism > Amino acid metabolism
